Fatty acid synthesis in Carnobacterium maltaricum ATCC 35586
Subsystem of AGORA2 Carnobacterium maltaricum ATCC 35586, a genome-scale metabolic model of Carnobacterium maltaricum ATCC 35586, version 2.01. It holds 102 reactions and 9 genes.
Reactions are grouped by the subsystem they have in other AGORA2 strains.

1. enoyl-[acyl-carrier-protein] reductase (NADH) (n-C10:0), EC 1.3.1.9
   H+ + NADH + trans-Dec-2-enoyl-[acyl-carrier protein] => Decanoyl-ACP (n-C10:0ACP) + NAD+  (cytoplasm)
   Genes: KQG_RS0116865
   MetaNetX MNXR68768

2. 3-oxoacyl-[acyl-carrier-protein] synthase (n-C12:0), EC 2.3.1.41
   Decanoyl-ACP (n-C10:0ACP) + H+ + Malonyl-[acyl-carrier protein] => 3-Oxododecanoyl-[acyl-carrier protein] + acyl carrier protein + CO2  (cytoplasm)
   Genes: KQG_RS0112195 and KQG_RS0112170
   MetaNetX MNXR81381

3. 3-oxoacyl-[acyl-carrier-protein] reductase (n-C12:0), EC 1.1.1.100
   3-Oxododecanoyl-[acyl-carrier protein] + H+ + NADPH <=> (R)-3-Hydroxydodecanoyl-[acyl-carrier protein] + NADP+  (cytoplasm)
   Genes: KQG_RS0103830 or KQG_RS0112190 or KQG_RS0115065 or KQG_RS0109630
   MetaNetX MNXR68184

4. Fatty-acyl-ACP synthase (n-C14:0ACP), reversed
   acyl carrier protein + CO2 + H2O + Myristoyl-ACP (n-C14:0ACP) + 2 NADP+ => Dodecanoyl-ACP (n-C12:0ACP) + 3 H+ + Malonyl-[acyl-carrier protein] + 2 NADPH  (cytoplasm)
   MetaNetX MNXR55397

5. 3-oxoacyl-[acyl-carrier-protein] synthase (n-C14:0), EC 2.3.1.41
   Dodecanoyl-ACP (n-C12:0ACP) + H+ + Malonyl-[acyl-carrier protein] => 3-Oxotetradecanoyl-[acyl-carrier protein] + acyl carrier protein + CO2  (cytoplasm)
   Genes: KQG_RS0112170 and KQG_RS0112195
   MetaNetX MNXR81382

6. 3-oxoacyl-[acyl-carrier-protein] reductase (n-C14:0), EC 1.1.1.100
   3-Oxotetradecanoyl-[acyl-carrier protein] + H+ + NADPH <=> (R)-3-Hydroxytetradecanoyl-[acyl-carrier protein] + NADP+  (cytoplasm)
   Genes: KQG_RS0103830 or KQG_RS0112190 or KQG_RS0115065 or KQG_RS0109630
   MetaNetX MNXR68185

7. 3-oxoacyl-[acyl-carrier-protein] synthase (n-C10:0), EC 2.3.1.41
   H+ + Malonyl-[acyl-carrier protein] + Octanoyl-ACP (n-C8:0ACP) => 3-Oxodecanoyl-[acyl-carrier protein] + acyl carrier protein + CO2  (cytoplasm)
   Genes: KQG_RS0112195 and KQG_RS0112170
   MetaNetX MNXR81380

8. 3-oxoacyl-[acyl-carrier-protein] reductase (n-C10:0), EC 1.1.1.100
   3-Oxodecanoyl-[acyl-carrier protein] + H+ + NADPH <=> (R)-3-Hydroxydecanoyl-[acyl-carrier protein] + NADP+  (cytoplasm)
   Genes: KQG_RS0112190 or KQG_RS0103830 or KQG_RS0115065 or KQG_RS0109630
   MetaNetX MNXR68183

9. 10-methyl-undecanoyl-ACPmalonyl-[acyl-carrier-protein] C-acyltransferase (decarboxylating), EC 2.3.1.41
   10-methyl-undecanoyl-ACP + H+ + Malonyl-[acyl-carrier protein] => 12-methyl-3-oxo-tridecanoyl-ACP + acyl carrier protein + CO2  (cytoplasm)
   Genes: KQG_RS0112170 and KQG_RS0112195
   MetaNetX MNXR47572

10. 12-methyl-3-oxo-tridecanoyl-ACPNADP+ oxidoreductase, EC 1.1.1.100
   12-methyl-3-oxo-tridecanoyl-ACP + H+ + NADPH <=> 12-methyl-3-hydroxy-tridecanoyl-ACP + NADP+  (cytoplasm)
   Genes: KQG_RS0103830 or KQG_RS0112190 or KQG_RS0109630 or KQG_RS0115065
   MetaNetX MNXR27700

11. 10-methyl-dodecanoyl-ACPmalonyl-[acyl-carrier-protein] C-acyltransferase (decarboxylating), EC 2.3.1.41
   10-methyl-dodecanoyl-ACP + H+ + Malonyl-[acyl-carrier protein] => 12-methyl-3-oxo-tetra-decanoyl-ACP + acyl carrier protein + CO2  (cytoplasm)
   Genes: KQG_RS0112195 and KQG_RS0112170
   MetaNetX MNXR47558

12. 12-methyl-3-oxo-tetra-decanoyl-ACPNADP+ oxidoreductase, EC 1.1.1.100
   12-methyl-3-oxo-tetra-decanoyl-ACP + H+ + NADPH <=> 12-methyl-3-hydroxy-tetra-decanoyl-ACP + NADP+  (cytoplasm)
   Genes: KQG_RS0115065 or KQG_RS0109630 or KQG_RS0112190 or KQG_RS0103830
   MetaNetX MNXR27650

13. 12-methyl-3-hydroxy-tetra-decanoyl-ACP hydro-lyase, EC 4.2.1.59
   12-methyl-3-hydroxy-tetra-decanoyl-ACP => 12-methyl-trans-tetra-dec-2-enoyl-ACP + H2O  (cytoplasm)
   MetaNetX MNXR27651

14. 12-methyl-trans-tetra-dec-2-enoyl-ACPNAD+ oxidoreductase (A-specific), EC 1.3.1.9
   12-methyl-trans-tetra-dec-2-enoyl-ACP + H+ + NADH => 12-methyl-tetra-decanoyl-ACP + NAD+  (cytoplasm)
   Genes: KQG_RS0116865
   MetaNetX MNXR27711

15. 12-methyl-tetra-decanoyl-ACPmalonyl-[acyl-carrier-protein] C-acyltransferase (decarboxylating), EC 2.3.1.41
   12-methyl-tetra-decanoyl-ACP + H+ + Malonyl-[acyl-carrier protein] => 14-methyl-3-oxo-hexa-decanoyl-ACP + acyl carrier protein + CO2  (cytoplasm)
   Genes: KQG_RS0112195 and KQG_RS0112170
   MetaNetX MNXR47559

16. 14-methyl-3-oxo-hexa-decanoyl-ACPNADP+ oxidoreductase, EC 1.1.1.100
   14-methyl-3-oxo-hexa-decanoyl-ACP + H+ + NADPH <=> 14-methyl-3-hydroxy-hexa-decanoyl-ACP + NADP+  (cytoplasm)
   Genes: KQG_RS0109630 or KQG_RS0115065 or KQG_RS0112190 or KQG_RS0103830
   MetaNetX MNXR27654

17. 14-methyl-3-hydroxy-hexa-decanoyl-ACP hydro-lyase, EC 4.2.1.59
   14-methyl-3-hydroxy-hexa-decanoyl-ACP => 14-methyl-trans-hexa-dec-2-enoyl-ACP + H2O  (cytoplasm)
   MetaNetX MNXR27655

18. 14-methyl-trans-hexa-dec-2-enoyl-ACPNAD+ oxidoreductase (A-specific), EC 1.3.1.9
   14-methyl-trans-hexa-dec-2-enoyl-ACP + H+ + NADH => 14-methyl-hexa-decanoyl-ACP + NAD+  (cytoplasm)
   Genes: KQG_RS0116865
   MetaNetX MNXR27712

19. 11-methyl-dodecanoyl-ACPmalonyl-[acyl-carrier-protein] C-acyltransferase (decarboxylating), EC 2.3.1.41
   11-methyl-dodecanoyl-ACP + H+ + Malonyl-[acyl-carrier protein] => 13-methyl-3-oxo-tetra-decanoyl-ACP + acyl carrier protein + CO2  (cytoplasm)
   Genes: KQG_RS0112195 and KQG_RS0112170
   MetaNetX MNXR47565

20. 13-methyl-3-oxo-tetra-decanoyl-ACPNADP+ oxidoreductase, EC 1.1.1.100
   13-methyl-3-oxo-tetra-decanoyl-ACP + H+ + NADPH <=> 13-methyl-3-hydroxy-tetra-decanoyl-ACP + NADP+  (cytoplasm)
   Genes: KQG_RS0109630 or KQG_RS0115065 or KQG_RS0103830 or KQG_RS0112190
   MetaNetX MNXR27675

21. 13-methyl-3-hydroxy-tetra-decanoyl-ACP hydro-lyase, EC 4.2.1.59
   13-methyl-3-hydroxy-tetra-decanoyl-ACP => 13-methyl-trans-tetra-dec-2-enoyl-ACP + H2O  (cytoplasm)
   MetaNetX MNXR27676

22. 13-methyl-trans-tetra-dec-2-enoyl-ACPNAD+ oxidoreductase (A-specific), EC 1.3.1.9
   13-methyl-trans-tetra-dec-2-enoyl-ACP + H+ + NADH => 13-methyl-tetra-decanoyl-ACP + NAD+  (cytoplasm)
   Genes: KQG_RS0116865
   MetaNetX MNXR27717

23. 13-methyl-tetra-decanoyl-ACPmalonyl-[acyl-carrier-protein] C-acyltransferase (decarboxylating), EC 2.3.1.41
   13-methyl-tetra-decanoyl-ACP + H+ + Malonyl-[acyl-carrier protein] => 15-methyl-3-oxo-hexa-decanoyl-ACP + acyl carrier protein + CO2  (cytoplasm)
   Genes: KQG_RS0112170 and KQG_RS0112195
   MetaNetX MNXR47566

24. 15-methyl-3-oxo-hexa-decanoyl-ACPNADP+ oxidoreductase, EC 1.1.1.100
   15-methyl-3-oxo-hexa-decanoyl-ACP + H+ + NADPH <=> 15-methyl-3-hydroxy-hexa-decanoyl-ACP + NADP+  (cytoplasm)
   Genes: KQG_RS0103830 or KQG_RS0112190 or KQG_RS0115065 or KQG_RS0109630
   MetaNetX MNXR27679

25. 15-methyl-3-hydroxy-hexa-decanoyl-ACP hydro-lyase, EC 4.2.1.59
   15-methyl-3-hydroxy-hexa-decanoyl-ACP => 15-methyl-trans-hexa-dec-2-enoyl-ACP + H2O  (cytoplasm)
   MetaNetX MNXR27680

26. 15-methyl-trans-hexa-dec-2-enoyl-ACPNAD+ oxidoreductase (A-specific), EC 1.3.1.9
   15-methyl-trans-hexa-dec-2-enoyl-ACP + H+ + NADH => 15-methyl-hexa-decanoyl-ACP + NAD+  (cytoplasm)
   Genes: KQG_RS0116865
   MetaNetX MNXR27718

27. 12-methyl-tridecanoyl-ACPmalonyl-[acyl-carrier-protein] C-acyltransferase (decarboxylating), EC 2.3.1.41
   12-methyl-tridecanoyl-ACP + H+ + Malonyl-[acyl-carrier protein] => 14-methyl-3-oxo-pentadecanoyl-ACP + acyl carrier protein + CO2  (cytoplasm)
   Genes: KQG_RS0112170 and KQG_RS0112195
   MetaNetX MNXR47573

28. 14-methyl-3-oxo-pentadecanoyl-ACPNADP+ oxidoreductase, EC 1.1.1.100
   14-methyl-3-oxo-pentadecanoyl-ACP + H+ + NADPH <=> 14-methyl-3-hydroxy-pentadecanoyl-ACP + NADP+  (cytoplasm)
   Genes: KQG_RS0115065 or KQG_RS0109630 or KQG_RS0112190 or KQG_RS0103830
   MetaNetX MNXR27704

29. 3-oxoacyl-[acyl-carrier-protein] synthase (n-C16:0), EC 2.3.1.41
   H+ + Malonyl-[acyl-carrier protein] + Myristoyl-ACP (n-C14:0ACP) => 3-Oxohexadecanoyl-[acyl-carrier protein] + acyl carrier protein + CO2  (cytoplasm)
   Genes: KQG_RS0112195 and KQG_RS0112170
   MetaNetX MNXR81383

30. 3-oxoacyl-[acyl-carrier-protein] reductase (n-C16:0), EC 1.1.1.100
   3-Oxohexadecanoyl-[acyl-carrier protein] + H+ + NADPH <=> R-3-hydroxypalmitoyl-[acyl-carrier protein] + NADP+  (cytoplasm)
   Genes: KQG_RS0103830 or KQG_RS0112190 or KQG_RS0115065 or KQG_RS0109630
   MetaNetX MNXR68186

31. 3-oxoacyl-[acyl-carrier-protein] synthase (n-C18:0), EC 2.3.1.41
   H+ + Malonyl-[acyl-carrier protein] + Palmitoyl-ACP (n-C16:0ACP) => 3-Oxooctadecanoyl-[acyl-carrier protein] + acyl carrier protein + CO2  (cytoplasm)
   Genes: KQG_RS0112170 and KQG_RS0112195
   MetaNetX MNXR79893

32. 3-oxoacyl-[acyl-carrier-protein] reductase (n-C18:0), EC 1.1.1.100
   3-Oxooctadecanoyl-[acyl-carrier protein] + H+ + NADPH <=> (R)-3-Hydroxyoctadecanoyl-[acyl-carrier protein] + NADP+  (cytoplasm)
   Genes: KQG_RS0103830 or KQG_RS0112190 or KQG_RS0115065 or KQG_RS0109630
   MetaNetX MNXR27735

33. 2-methylpropionyl-ACPmalonyl-[acyl-carrier-protein] C-acyltransferase (decarboxylating), EC 2.3.1.41
   2-methylpropionyl-ACP,isobutyryl-ACP + H+ + Malonyl-[acyl-carrier protein] => 4-methyl-3-oxo-pentanoyl-ACP + acyl carrier protein + CO2  (cytoplasm)
   Genes: KQG_RS0112195 and KQG_RS0112170
   MetaNetX MNXR47568

34. 4-methyl-3-oxo-pentanoyl-ACPNADP+ oxidoreductase, EC 1.1.1.100
   4-methyl-3-oxo-pentanoyl-ACP + H+ + NADPH <=> 4-methyl-3-hydroxy-pentanoyl-ACP + NADP+  (cytoplasm)
   Genes: KQG_RS0103830 or KQG_RS0112190 or KQG_RS0109630 or KQG_RS0115065
   MetaNetX MNXR27684

35. 3-methylbutanoyl-ACPmalonyl-[acyl-carrier-protein] C-acyltransferase (decarboxylating), EC 2.3.1.41
   3-methylbutanoyl-ACP,isovaleryl-ACP + H+ + Malonyl-[acyl-carrier protein] => 5-methyl-3-oxo-hexanoyl-ACP + acyl carrier protein + CO2  (cytoplasm)
   Genes: KQG_RS0112170 and KQG_RS0112195
   MetaNetX MNXR47561

36. 5-methyl-3-oxo-hexanoyl-ACPNADP+ oxidoreductase, EC 1.1.1.100
   5-methyl-3-oxo-hexanoyl-ACP + H+ + NADPH <=> 5-methyl-3-hydroxy-hexanoyl-ACP + NADP+  (cytoplasm)
   Genes: KQG_RS0109630 or KQG_RS0115065 or KQG_RS0103830 or KQG_RS0112190
   MetaNetX MNXR27659

37. 5-methyl-3-hydroxy-hexanoyl-ACP hydro-lyase, EC 4.2.1.59
   5-methyl-3-hydroxy-hexanoyl-ACP => 5-methyl-trans-hex-2-enoyl-ACP + H2O  (cytoplasm)
   MetaNetX MNXR27660

38. 5-methyl-trans-hex-2-enoyl-ACPNAD+ oxidoreductase (A-specific), EC 1.3.1.9
   5-methyl-trans-hex-2-enoyl-ACP + H+ + NADH => 5-methyl-hexanoyl-ACP + NAD+  (cytoplasm)
   Genes: KQG_RS0116865
   MetaNetX MNXR27713

39. 5-methyl-hexanoyl-ACPmalonyl-[acyl-carrier-protein] C-acyltransferase (decarboxylating), EC 2.3.1.41
   5-methyl-hexanoyl-ACP + H+ + Malonyl-[acyl-carrier protein] => 7-methyl-3-oxo-octanoyl-ACP + acyl carrier protein + CO2  (cytoplasm)
   Genes: KQG_RS0112170 and KQG_RS0112195
   MetaNetX MNXR47562

40. 7-methyl-3-oxo-octanoyl-ACPNADP+ oxidoreductase, EC 1.1.1.100
   7-methyl-3-oxo-octanoyl-ACP + H+ + NADPH <=> 7-methyl-3-hydroxy-octanoyl-ACP + NADP+  (cytoplasm)
   Genes: KQG_RS0109630 or KQG_RS0115065 or KQG_RS0103830 or KQG_RS0112190
   MetaNetX MNXR27663

41. 7-methyl-3-hydroxy-octanoyl-ACP hydro-lyase, EC 4.2.1.59
   7-methyl-3-hydroxy-octanoyl-ACP => 7-methyl-trans-oct-2-enoyl-ACP + H2O  (cytoplasm)
   MetaNetX MNXR27664

42. 7-methyl-trans-oct-2-enoyl-ACPNAD+ oxidoreductase (A-specific), EC 1.3.1.9
   7-methyl-trans-oct-2-enoyl-ACP + H+ + NADH => 7-methyl-octanoyl-ACP + NAD+  (cytoplasm)
   Genes: KQG_RS0116865
   MetaNetX MNXR27714

43. 7-methyl-octanoyl-ACPmalonyl-[acyl-carrier-protein] C-acyltransferase (decarboxylating), EC 2.3.1.41
   7-methyl-octanoyl-ACP + H+ + Malonyl-[acyl-carrier protein] => 9-methyl-3-oxo-decanoyl-ACP + acyl carrier protein + CO2  (cytoplasm)
   Genes: KQG_RS0112170 and KQG_RS0112195
   MetaNetX MNXR47563

44. 9-methyl-3-oxo-decanoyl-ACPNADP+ oxidoreductase, EC 1.1.1.100
   9-methyl-3-oxo-decanoyl-ACP + H+ + NADPH <=> 9-methyl-3-hydroxy-decanoyl-ACP + NADP+  (cytoplasm)
   Genes: KQG_RS0109630 or KQG_RS0115065 or KQG_RS0103830 or KQG_RS0112190
   MetaNetX MNXR27667

45. 9-methyl-3-hydroxy-decanoyl-ACP hydro-lyase, EC 4.2.1.59
   9-methyl-3-hydroxy-decanoyl-ACP => 9-methyl-trans-dec-2-enoyl-ACP + H2O  (cytoplasm)
   MetaNetX MNXR27668

46. 9-methyl-trans-dec-2-enoyl-ACPNAD+ oxidoreductase (A-specific), EC 1.3.1.9
   9-methyl-trans-dec-2-enoyl-ACP + H+ + NADH => 9-methyl-decanoyl-ACP + NAD+  (cytoplasm)
   Genes: KQG_RS0116865
   MetaNetX MNXR27715

47. 9-methyl-decanoyl-ACPmalonyl-[acyl-carrier-protein] C-acyltransferase (decarboxylating), EC 2.3.1.41
   9-methyl-decanoyl-ACP + H+ + Malonyl-[acyl-carrier protein] => 11-methyl-3-oxo-dodecanoyl-ACP + acyl carrier protein + CO2  (cytoplasm)
   Genes: KQG_RS0112170 and KQG_RS0112195
   MetaNetX MNXR47564

48. 11-methyl-3-oxo-dodecanoyl-ACPNADP+ oxidoreductase, EC 1.1.1.100
   11-methyl-3-oxo-dodecanoyl-ACP + H+ + NADPH <=> 11-methyl-3-hydroxy-dodecanoyl-ACP + NADP+  (cytoplasm)
   Genes: KQG_RS0103830 or KQG_RS0112190 or KQG_RS0115065 or KQG_RS0109630
   MetaNetX MNXR27671

49. 11-methyl-3-hydroxy-dodecanoyl-ACP hydro-lyase, EC 4.2.1.59
   11-methyl-3-hydroxy-dodecanoyl-ACP => 11-methyl-trans-dodec-2-enoyl-ACP + H2O  (cytoplasm)
   MetaNetX MNXR27672

50. 11-methyl-trans-dodec-2-enoyl-ACPNAD+ oxidoreductase (A-specific), EC 1.3.1.9
   11-methyl-trans-dodec-2-enoyl-ACP + H+ + NADH => 11-methyl-dodecanoyl-ACP + NAD+  (cytoplasm)
   Genes: KQG_RS0116865
   MetaNetX MNXR27716

51. 4-methyl-3-oxo-hexanoyl-ACPmalonyl-[acyl-carrier-protein] C-acyltransferase (decarboxylating), EC 2.3.1.41
   2-methylbutanoyl-ACP,2-methylbutyryl-ACP + H+ + Malonyl-[acyl-carrier protein] => 4-methyl-3-oxo-hexanoyl-ACP + acyl carrier protein + CO2  (cytoplasm)
   Genes: KQG_RS0112195 and KQG_RS0112170
   MetaNetX MNXR47554

52. 4-methyl-3-oxo-hexanoyl-ACPNADP+ oxidoreductase, EC 1.1.1.100
   4-methyl-3-oxo-hexanoyl-ACP + H+ + NADPH <=> 4-methyl-3-hydroxy-hexanoyl-ACP + NADP+  (cytoplasm)
   Genes: KQG_RS0115065 or KQG_RS0109630 or KQG_RS0112190 or KQG_RS0103830
   MetaNetX MNXR27634

53. 4-methyl-3-hydroxy-hexanoyl-ACP hydro-lyase, EC 4.2.1.59
   4-methyl-3-hydroxy-hexanoyl-ACP => 4-methyl-trans-hex-2-enoyl-ACP + H2O  (cytoplasm)
   MetaNetX MNXR27635

54. 4-methyl-trans-hex-2-enoyl-ACPNAD+ oxidoreductase (A-specific), EC 1.3.1.9
   4-methyl-trans-hex-2-enoyl-ACP + H+ + NADH => 4-methyl-hexanoyl-ACP + NAD+  (cytoplasm)
   Genes: KQG_RS0116865
   MetaNetX MNXR27707

55. 4-methyl-hexanoyl-ACPmalonyl-[acyl-carrier-protein] C-acyltransferase (decarboxylating), EC 2.3.1.41
   4-methyl-hexanoyl-ACP + H+ + Malonyl-[acyl-carrier protein] => 6-methyl-3-oxo-octanoyl-ACP + acyl carrier protein + CO2  (cytoplasm)
   Genes: KQG_RS0112170 and KQG_RS0112195
   MetaNetX MNXR47555

56. 6-methyl-3-oxo-octanoyl-ACPNADP+ oxidoreductase, EC 1.1.1.100
   6-methyl-3-oxo-octanoyl-ACP + H+ + NADPH <=> 6-methyl-3-hydroxy-octanoyl-ACP + NADP+  (cytoplasm)
   Genes: KQG_RS0115065 or KQG_RS0109630 or KQG_RS0103830 or KQG_RS0112190
   MetaNetX MNXR27638

57. 6-methyl-3-hydroxy-octanoyl-ACP hydro-lyase, EC 4.2.1.59
   6-methyl-3-hydroxy-octanoyl-ACP => 6-methyl-trans-oct-2-enoyl-ACP + H2O  (cytoplasm)
   MetaNetX MNXR27639

58. 6-methyl-trans-oct-2-enoyl-ACPNAD+ oxidoreductase (A-specific), EC 1.3.1.9
   6-methyl-trans-oct-2-enoyl-ACP + H+ + NADH => 6-methyl-octanoyl-ACP + NAD+  (cytoplasm)
   Genes: KQG_RS0116865
   MetaNetX MNXR27708

59. 6-methyl-octanoyl-ACPmalonyl-[acyl-carrier-protein] C-acyltransferase (decarboxylating), EC 2.3.1.41
   6-methyl-octanoyl-ACP + H+ + Malonyl-[acyl-carrier protein] => 8-methyl-3-oxo-decanoyl-ACP + acyl carrier protein + CO2  (cytoplasm)
   Genes: KQG_RS0112170 and KQG_RS0112195
   MetaNetX MNXR47556

60. 8-methyl-3-oxo-decanoyl-ACPNADP+ oxidoreductase, EC 1.1.1.100
   8-methyl-3-oxo-decanoyl-ACP + H+ + NADPH <=> 8-methyl-3-hydroxy-decanoyl-ACP + NADP+  (cytoplasm)
   Genes: KQG_RS0112190 or KQG_RS0103830 or KQG_RS0115065 or KQG_RS0109630
   MetaNetX MNXR27642

61. 8-methyl-3-hydroxy-decanoyl-ACP hydro-lyase, EC 4.2.1.59
   8-methyl-3-hydroxy-decanoyl-ACP => 8-methyl-trans-dec-2-enoyl-ACP + H2O  (cytoplasm)
   MetaNetX MNXR27643

62. 8-methyl-trans-dec-2-enoyl-ACPNAD+ oxidoreductase (A-specific), EC 1.3.1.9
   8-methyl-trans-dec-2-enoyl-ACP + H+ + NADH => 8-methyl-decanoyl-ACP + NAD+  (cytoplasm)
   Genes: KQG_RS0116865
   MetaNetX MNXR27709

63. 8-methyl-decanoyl-ACPmalonyl-[acyl-carrier-protein] C-acyltransferase (decarboxylating), EC 2.3.1.41
   8-methyl-decanoyl-ACP + H+ + Malonyl-[acyl-carrier protein] => 10-methyl-3-oxo-dodecanoyl-ACP + acyl carrier protein + CO2  (cytoplasm)
   Genes: KQG_RS0112195 and KQG_RS0112170
   MetaNetX MNXR47557

64. 10-methyl-3-oxo-dodecanoyl-ACPNADP+ oxidoreductase, EC 1.1.1.100
   10-methyl-3-oxo-dodecanoyl-ACP + H+ + NADPH <=> 10-methyl-3-hydroxy-dodecanoyl-ACP + NADP+  (cytoplasm)
   Genes: KQG_RS0112190 or KQG_RS0103830 or KQG_RS0109630 or KQG_RS0115065
   MetaNetX MNXR27646

65. 10-methyl-3-hydroxy-dodecanoyl-ACP hydro-lyase, EC 4.2.1.59
   10-methyl-3-hydroxy-dodecanoyl-ACP => 10-methyl-trans-dodec-2-enoyl-ACP + H2O  (cytoplasm)
   MetaNetX MNXR27647

66. 10-methyl-trans-dodec-2-enoyl-ACPNAD+ oxidoreductase (A-specific), EC 1.3.1.9
   10-methyl-trans-dodec-2-enoyl-ACP + H+ + NADH => 10-methyl-dodecanoyl-ACP + NAD+  (cytoplasm)
   Genes: KQG_RS0116865
   MetaNetX MNXR27710

67. 4-methyl-pentanoyl-ACPmalonyl-[acyl-carrier-protein] C-acyltransferase (decarboxylating), EC 2.3.1.41
   4-methyl-pentanoyl-ACP + H+ + Malonyl-[acyl-carrier protein] => 6-methyl-3-oxo-heptanoyl-ACP + acyl carrier protein + CO2  (cytoplasm)
   Genes: KQG_RS0112195 and KQG_RS0112170
   MetaNetX MNXR47569

68. 6-methyl-3-oxo-heptanoyl-ACPNADP+ oxidoreductase, EC 1.1.1.100
   6-methyl-3-oxo-heptanoyl-ACP + H+ + NADPH <=> 6-methyl-3-hydroxy-heptanoyl-ACP + NADP+  (cytoplasm)
   Genes: KQG_RS0109630 or KQG_RS0115065 or KQG_RS0103830 or KQG_RS0112190
   MetaNetX MNXR27688

69. 3-oxoacyl-[acyl-carrier-protein] synthase (n-C6:0), EC 2.3.1.41
   Butyryl-ACP (n-C4:0ACP) + H+ + Malonyl-[acyl-carrier protein] => 3-Oxohexanoyl-[acyl-carrier protein] + acyl carrier protein + CO2  (cytoplasm)
   Genes: KQG_RS0112195 and KQG_RS0112170
   MetaNetX MNXR81385

70. 3-oxoacyl-[acyl-carrier-protein] reductase (n-C6:0), EC 1.1.1.100
   3-Oxohexanoyl-[acyl-carrier protein] + H+ + NADPH <=> (R)-3-Hydroxyhexanoyl-[acyl-carrier protein] + NADP+  (cytoplasm)
   Genes: KQG_RS0109630 or KQG_RS0115065 or KQG_RS0103830 or KQG_RS0112190
   MetaNetX MNXR68190

71. 6-methyl-heptanoyl-ACPmalonyl-[acyl-carrier-protein] C-acyltransferase (decarboxylating), EC 2.3.1.41
   6-methyl-heptanoyl-ACP + H+ + Malonyl-[acyl-carrier protein] => 8-methyl-3-oxo-nonanoyl-ACP + acyl carrier protein + CO2  (cytoplasm)
   Genes: KQG_RS0112195 and KQG_RS0112170
   MetaNetX MNXR47570

72. 8-methyl-3-oxo-nonanoyl-ACPNADP+ oxidoreductase, EC 1.1.1.100
   8-methyl-3-oxo-nonanoyl-ACP + H+ + NADPH <=> 8-methyl-3-hydroxy-nonanoyl-ACP + NADP+  (cytoplasm)
   Genes: KQG_RS0112190 or KQG_RS0103830 or KQG_RS0115065 or KQG_RS0109630
   MetaNetX MNXR27692

73. 3-oxoacyl-[acyl-carrier-protein] synthase (n-C8:0), EC 2.3.1.41
   H+ + Hexanoyl-ACP (n-C6:0ACP) + Malonyl-[acyl-carrier protein] => 3-Oxooctanoyl-[acyl-carrier protein] + acyl carrier protein + CO2  (cytoplasm)
   Genes: KQG_RS0112170 and KQG_RS0112195
   MetaNetX MNXR81386

74. 3-oxoacyl-[acyl-carrier-protein] reductase (n-C8:0), EC 1.1.1.100
   3-Oxooctanoyl-[acyl-carrier protein] + H+ + NADPH <=> (R)-3-Hydroxyoctanoyl-[acyl-carrier protein] + NADP+  (cytoplasm)
   Genes: KQG_RS0112190 or KQG_RS0103830 or KQG_RS0109630 or KQG_RS0115065
   MetaNetX MNXR68191

75. 8-methyl-nonanoyl-ACPmalonyl-[acyl-carrier-protein] C-acyltransferase (decarboxylating), EC 2.3.1.41
   8-methyl-nonanoyl-ACP + H+ + Malonyl-[acyl-carrier protein] => 10-methyl-3-oxo-undecanoyl-ACP + acyl carrier protein + CO2  (cytoplasm)
   Genes: KQG_RS0112195 and KQG_RS0112170
   MetaNetX MNXR47571

76. 10-methyl-3-oxo-undecanoyl-ACPNADP+ oxidoreductase, EC 1.1.1.100
   10-methyl-3-oxo-undecanoyl-ACP + H+ + NADPH <=> 10-methyl-3-hydroxy-undecanoyl-ACP + NADP+  (cytoplasm)
   Genes: KQG_RS0109630 or KQG_RS0115065 or KQG_RS0112190 or KQG_RS0103830
   MetaNetX MNXR27696

77. beta-ketoacyl-ACP synthase, EC 2.3.1.41
   Acetyl-ACP + H+ + Malonyl-[acyl-carrier protein] => acyl carrier protein + Acetoacetyl-ACP + CO2  (cytoplasm)
   Genes: KQG_RS0112170 and KQG_RS0112195
   MetaNetX MNXR83172

78. 3-oxoacyl-[acyl-carrier-protein] reductase (n-C4:0), EC 1.1.1.100
   Acetoacetyl-ACP + H+ + NADPH <=> (3R)-3-Hydroxyacyl-[acyl-carrier protein] + NADP+  (cytoplasm)
   Genes: KQG_RS0103830 or KQG_RS0112190 or KQG_RS0115065 or KQG_RS0109630
   MetaNetX MNXR74285

79. 10-methyl-trans-undec-2-enoyl-ACPNAD+ oxidoreductase (A-specific), EC 1.3.1.9
   10-methyl-trans-undec-2-enoyl-ACP + H+ + NADH => 10-methyl-undecanoyl-ACP + NAD+  (cytoplasm)
   Genes: KQG_RS0116865
   MetaNetX MNXR27722

80. enoyl-[acyl-carrier-protein] reductase (NADH) (n-C12:0), EC 1.3.1.9
   H+ + NADH + trans-Dodec-2-enoyl-[acyl-carrier protein] => Dodecanoyl-ACP (n-C12:0ACP) + NAD+  (cytoplasm)
   Genes: KQG_RS0116865
   MetaNetX MNXR68770

81. 12-methyl-trans-tridec-2-enoyl-ACPNAD+ oxidoreductase (A-specific), EC 1.3.1.9
   12-methyl-trans-tridec-2-enoyl-ACP + H+ + NADH => 12-methyl-tridecanoyl-ACP + NAD+  (cytoplasm)
   Genes: KQG_RS0116865
   MetaNetX MNXR27723

82. enoyl-[acyl-carrier-protein] reductase (NADH) (n-C14:0), EC 1.3.1.9
   H+ + NADH + trans-Tetradec-2-enoyl-[acyl-carrier protein] => Myristoyl-ACP (n-C14:0ACP) + NAD+  (cytoplasm)
   Genes: KQG_RS0116865
   MetaNetX MNXR68773

83. 14-methyl-trans-pentadec-2-enoyl-ACPNAD+ oxidoreductase (A-specific), EC 1.3.1.9
   14-methyl-trans-pentadec-2-enoyl-ACP + H+ + NADH => 14-methyl-pentadecanoyl-ACP + NAD+  (cytoplasm)
   Genes: KQG_RS0116865
   MetaNetX MNXR27724

84. enoyl-[acyl-carrier-protein] reductase (NADH) (n-C16:0), EC 1.3.1.9
   H+ + NADH + trans-Hexadec-2-enoyl-[acyl-carrier protein] => NAD+ + Palmitoyl-ACP (n-C16:0ACP)  (cytoplasm)
   Genes: KQG_RS0116865
   MetaNetX MNXR74372

85. enoyl-[acyl-carrier-protein] reductase (NADH) (n-C18:0), EC 1.3.1.9
   H+ + NADH + trans-octadec-2-enoyl-[acyl-carrier protein] => NAD+ + Octadecanoyl-ACP (n-C18:0ACP)  (cytoplasm)
   Genes: KQG_RS0116865
   MetaNetX MNXR27738

86. enoyl-[acyl-carrier-protein] reductase (NADH) (n-C4:0), EC 1.3.1.9
   But-2-enoyl-[acyl-carrier protein] + H+ + NADH => Butyryl-ACP (n-C4:0ACP) + NAD+  (cytoplasm)
   Genes: KQG_RS0116865

87. 4-methyl-trans-pent-2-enoyl-ACPNAD+ oxidoreductase (A-specific), EC 1.3.1.9
   4-methyl-trans-pent-2-enoyl-ACP + H+ + NADH => 4-methyl-pentanoyl-ACP + NAD+  (cytoplasm)
   Genes: KQG_RS0116865
   MetaNetX MNXR27719

88. enoyl-[acyl-carrier-protein] reductase (NADH) (n-C6:0), EC 1.3.1.9
   H+ + NADH + trans-Hex-2-enoyl-[acyl-carrier protein] => Hexanoyl-ACP (n-C6:0ACP) + NAD+  (cytoplasm)
   Genes: KQG_RS0116865
   MetaNetX MNXR68780

89. 6-methyl-trans-hept-2-enoyl-ACPNAD+ oxidoreductase (A-specific), EC 1.3.1.9
   6-methyl-trans-hept-2-enoyl-ACP + H+ + NADH => 6-methyl-heptanoyl-ACP + NAD+  (cytoplasm)
   Genes: KQG_RS0116865
   MetaNetX MNXR27720

90. enoyl-[acyl-carrier-protein] reductase (NADH) (n-C8:0), EC 1.3.1.9
   H+ + NADH + trans-Oct-2-enoyl-[acyl-carrier protein] => NAD+ + Octanoyl-ACP (n-C8:0ACP)  (cytoplasm)
   Genes: KQG_RS0116865
   MetaNetX MNXR68782

91. 8-methyl-trans-non-2-enoyl-ACPNAD+ oxidoreductase (A-specific), EC 1.3.1.9
   8-methyl-trans-non-2-enoyl-ACP + H+ + NADH => 8-methyl-nonanoyl-ACP + NAD+  (cytoplasm)
   Genes: KQG_RS0116865
   MetaNetX MNXR27721

92. Fatty-Acid- Coenzyme A Ligase (Tetradecanoate), EC 6.2.1.3
   ATP + CoA + tetradecanoate (n-C14:0) => AMP + Diphosphate + Tetradecanoyl-CoA (n-C14:0CoA)  (cytoplasm)
   Genes: KQG_RS0110330 or KQG_RS0109610

93. C160 Fatty Acid Activation, EC 6.2.1.3
   ATP + CoA + Hexadecanoate (n-C16:0) => AMP + Palmitoyl-CoA (n-C16:0CoA) + Diphosphate  (cytoplasm)
   Genes: KQG_RS0110330 or KQG_RS0109610

94. Fatty-Acid- Coenzyme A Ligase (Hexadecenoate)
   ATP + CoA + Hexadecenoate (n-C16:1) <=> AMP + Hexadecenoyl-CoA (n-C16:1CoA) + Diphosphate  (cytoplasm)
   Genes: KQG_RS0110330 or KQG_RS0109610
   MetaNetX MNXR99156

95. C180 Fatty Acid Activation, EC 6.2.1.3
   ATP + CoA + octadecanoate (n-C18:0) => AMP + Diphosphate + Stearoyl-CoA (n-C18:0CoA)  (cytoplasm)
   Genes: KQG_RS0110330 or KQG_RS0109610

96. C181 Fatty Acid Activation, EC 6.2.1.3
   ATP + CoA + octadecenoate (n-C18:1) => AMP + Octadecenoyl-CoA (n-C18:1CoA) + Diphosphate  (cytoplasm)
   Genes: KQG_RS0109610 or KQG_RS0110330

97. fatty-acid--CoA ligase (ANTEISO15), EC 6.2.1.3
   ATP + CoA + Fatty acid (Anteiso-C15:0) <=> fa4coa,Anteiso-C15:0 CoA Anteisopentadecanoyl-CoA + AMP + Diphosphate  (cytoplasm)
   Genes: KQG_RS0110330 or KQG_RS0109610
   MetaNetX MNXR27602

98. fatty-acid--CoA ligase (ANTEISO17), EC 6.2.1.3
   ATP + CoA + Fatty acid (Anteiso-C17:0) <=> fa12coa,Anteiso-C17:0 CoA Anteisoheptadecanoyl-CoA + AMP + Diphosphate  (cytoplasm)
   Genes: KQG_RS0109610 or KQG_RS0110330
   MetaNetX MNXR27605

99. fatty-acid--CoA ligase (ISO14), EC 6.2.1.3
   ATP + CoA + Fatty acid (Iso-C14:0) <=> AMP + fa1coa,Iso-C14:0 CoA Isotetradecanoyl-CoA + Diphosphate  (cytoplasm)
   Genes: KQG_RS0109610 or KQG_RS0110330
   MetaNetX MNXR27601

100. fatty-acid--CoA ligase (ISO15), EC 6.2.1.3
   ATP + CoA + Fatty acid (Iso-C15:0) <=> AMP + fa3coa,Iso-C15:0 CoA Isopentadecanoyl-CoA + Diphosphate  (cytoplasm)
   Genes: KQG_RS0109610 or KQG_RS0110330
   MetaNetX MNXR27603

101. fatty-acid--CoA ligase (ISO16), EC 6.2.1.3
   ATP + CoA + Fatty acid (iso-C16:0) <=> AMP + fa6coa,Iso-C16:0 CoA Isohexadecanoyl-CoA + Diphosphate  (cytoplasm)
   Genes: KQG_RS0109610 or KQG_RS0110330
   MetaNetX MNXR27604

102. fatty-acid--CoA ligase (ISO17), EC 6.2.1.3
   ATP + CoA + Fatty acid (Iso-C17:0) <=> AMP + fa11coa, Iso-C17:0 CoA Isoheptadecanoyl-CoA + Diphosphate  (cytoplasm)
   Genes: KQG_RS0110330 or KQG_RS0109610
   MetaNetX MNXR27606